Pathway: Carbon fixation pathways in prokaryotes - Treponema medium
KEGG pathway tmed00720
Organism: Treponema medium (Prokaryotes > Bacteria > Spirochaetota > Treponema)
Projected from a reference pathway through KEGG orthologs, so not all of it need apply to this organism.
Class: Metabolism > Energy metabolism

[Phosphate acetyltransferase-acetate kinase pathway, acetyl-CoA => acetate (module M00579, complete in this genome)]
1. Acetyl-CoA <=> Acetyl phosphate. Acetyl-CoA + Orthophosphate <=> CoA + Acetyl phosphate (R00230, EC 2.3.1.8). Catalysed by phosphate acetyltransferase: pta (DWB79_01905).
2. Acetyl phosphate <=> Acetate. ATP + Acetate <=> ADP + Acetyl phosphate (R00315, EC 2.7.2.1). Catalysed by acetate kinase: DWB79_00655.

[Further reactions]
* Acetyl-CoA => Malonyl-CoA. ATP + Acetyl-CoA + HCO3- <=> ADP + Orthophosphate + Malonyl-CoA (R00742, EC 6.4.1.2). Catalysed by acetyl-CoA carboxylase, biotin carboxylase subunit: DWB79_02370; acetyl-CoA carboxylase carboxyl transferase subunit alpha: DWB79_02380; acetyl-CoA carboxylase carboxyl transferase subunit beta: accD (DWB79_02375); acetyl-CoA carboxylase biotin carboxyl carrier protein: accB (DWB79_02365).
* Fumarate <=> (S)-Malate. (S)-Malate <=> Fumarate + H2O (R01082, EC 4.2.1.2). Catalysed by fumarate hydratase, class I: DWB79_07105.
* 4-Hydroxybutyryl-CoA => Crotonoyl-CoA. 4-Hydroxybutyryl-CoA <=> Crotonoyl-CoA + H2O (R10782, EC 4.2.1.120). Catalysed by 4-hydroxybutyryl-CoA dehydratase / vinylacetyl-CoA-Delta-isomerase: DWB79_09475.
* Acetoacetyl-CoA => Acetyl-CoA. 2 Acetyl-CoA <=> CoA + Acetoacetyl-CoA (R00238, EC 2.3.1.9). Catalysed by acetyl-CoA C-acetyltransferase: DWB79_08210.
* Acetyl-CoA => Pyruvate. 2 Reduced ferredoxin + Acetyl-CoA + CO2 + 2 H+ <=> 2 Oxidized ferredoxin + Pyruvate + CoA (R01196, EC 1.2.7.1). Catalysed by pyruvate-ferredoxin/flavodoxin oxidoreductase: nifJ (DWB79_01040).
* Acetyl-CoA => Pyruvate. Pyruvate + CoA + Oxidized flavodoxin <=> Acetyl-CoA + CO2 + Reduced flavodoxin (R10866, EC 1.2.8.1). Catalysed by pyruvate-ferredoxin/flavodoxin oxidoreductase: nifJ.
* Pyruvate => Phosphoenolpyruvate. ATP + Pyruvate + Orthophosphate <=> AMP + Phosphoenolpyruvate + Diphosphate (R00206, EC 2.7.9.1). Catalysed by pyruvate, orthophosphate dikinase: DWB79_07390, DWB79_08185.
* Formate + Tetrahydrofolate => 10-Formyltetrahydrofolate. Tetrahydrofolate + Formate + ATP <=> ADP + Orthophosphate + 10-Formyltetrahydrofolate (R00943, EC 6.3.4.3). Catalysed by formate--tetrahydrofolate ligase: DWB79_04450.
* 10-Formyltetrahydrofolate => 5,10-Methenyltetrahydrofolate. 5,10-Methenyltetrahydrofolate + H2O <=> 10-Formyltetrahydrofolate + H+ (R01655, EC 3.5.4.9). Catalysed by methylenetetrahydrofolate dehydrogenase (NADP+) / methenyltetrahydrofolate cyclohydrolase: folD (DWB79_09330).
* 5,10-Methenyltetrahydrofolate => 5,10-Methylenetetrahydrofolate. 5,10-Methylenetetrahydrofolate + NADP+ <=> 5,10-Methenyltetrahydrofolate + NADPH (R01220, EC 1.5.1.5). Catalysed by methylenetetrahydrofolate dehydrogenase (NADP+) / methenyltetrahydrofolate cyclohydrolase: folD.

[Modules complete in this genome]
* Phosphate acetyltransferase-acetate kinase pathway, acetyl-CoA => acetate (M00579)
